Pantothenate and CoA biosynthesis in unclassified Bacteroides (metagenomic species pangenome msp_0485)
Subsystem of Gut microbiome atlas model msp_0485, a genome-scale metabolic model of unclassified Bacteroides (metagenomic species pangenome msp_0485). It holds 13 reactions.
The model file names no subsystems; reactions are grouped by the subsystem or pathway that their identifiers have in BiGG, VMH, KEGG or MetaCyc, so a group may be only a fragment of its pathway.

1. 2-Acetolactate pyruvate-lyase (carboxylating) (rxn00003), EC 2.2.1.6, 4.1.3.18
   2 Pyruvate + H+ → CO2 + ALCTT  (cytosol)

2. 2,3-Dihydroxy-3-methylbutanoate:NADP+ oxidoreductase (isomerizing) (rxn02186), EC 1.1.1.86
   NADPH + H+ + ALCTT → NADP + 2,3-Dihydroxy-isovalerate  (cytosol)

3. 2,3-Dihydroxy-3-methylbutanoate hydro-lyase (rxn00898), EC 4.2.1.9
   2,3-Dihydroxy-isovalerate → H2O + 3-Methyl-2-oxobutanoate  (cytosol)

4. 5,10-Methylenetetrahydrofolate:3-methyl-2-oxobutanoate (rxn00912), EC 2.1.2.11
   H2O + 3-Methyl-2-oxobutanoate + 5-10-Methylenetetrahydrofolate ⇌ Tetrahydrofolate + 2-Dehydropantoate  (cytosol)

5. (R)-Pantoate:NADP+ 2-oxidoreductase (rxn01790), EC 1.1.1.169
   NADPH + H+ + 2-Dehydropantoate → NADP + Pantoate  (cytosol)

6. ATP:pantothenate 4'-phosphotransferase (rxn02128), EC 2.7.1.33, 2.7.1.34
   ATP + Pantetheine → ADP + Phosphopantetheine  (cytosol)

7. ATP:pantetheine-4'-phosphate adenylyltransferase (rxn02175), EC 2.7.7.3
   ATP + Phosphopantetheine ⇌ PPi + Dephospho-CoA  (cytosol)

8. ATP:dephospho-CoA 3'-phosphotransferase (rxn00100), EC 2.7.1.24
   ATP + Dephospho-CoA → ADP + CoA  (cytosol)

9. ATP:pantothenate 4'-phosphotransferase (rxn03047), EC 2.7.1.33
   ATP + N-Pantothenoylcysteine ⇌ ADP + (R)-4'-Phosphopantothenoyl-L-cysteine  (cytosol)

10. N-[(R)-4'-Phosphopantothenoyl]-L-cysteine carboxy-lyase (rxn02341), EC 4.1.1.36
   H+ + (R)-4'-Phosphopantothenoyl-L-cysteine → CO2 + Phosphopantetheine  (cytosol)

11. [Acyl-carrier-protein] 4'-pantetheine-phosphohydrolase (rxn06022), EC 3.1.4.14
   H2O + ACP → Phosphopantetheine + apo-ACP  (cytosol)

12. ATP:pantothenate 4'-phosphotransferase (rxn12510), EC 2.7.1.33
   ATP + PAN → ADP + 4-phosphopantothenate  (cytosol)

13. phosphopantothenate-cysteine ligase (rxn09177), EC 6.3.2.5
   CTP + L-Cysteine + 4-phosphopantothenate → PPi + CMP + (R)-4'-Phosphopantothenoyl-L-cysteine  (cytosol)